Transport in Arcobacter nitrofigilis DSM 7299
Subsystem of EMBL GEMs Arcobacter nitrofigilis DSM 7299, a genome-scale metabolic model of Arcobacter nitrofigilis DSM 7299. It holds 55 reactions and 62 genes.
The model file names no subsystems; reactions are grouped by the subsystem or pathway that their identifiers have in BiGG, VMH, KEGG or MetaCyc, so a group may be only a fragment of its pathway.

1. 2 Phosphoglycolate transport inout via proton symport
   H+ [extracellular space] + 2-Phosphoglycolate [extracellular space] ⇌ 2-Phosphoglycolate [cytosol] + H+ [cytosol]

2. 5 Methylthio D ribose transport inout via proton symport
   5-Methylthio-D-ribose [extracellular space] + H+ [extracellular space] ⇌ 5-Methylthio-D-ribose [cytosol] + H+ [cytosol]

3. L-alanine transport via ABC system
   ATP [cytosol] + H2O [cytosol] + L-Alanine [extracellular space] → ADP [cytosol] + L-Alanine [cytosol] + H+ [cytosol] + Phosphate [cytosol]
   Genes: WP_013135189.1 and WP_013135190.1 and WP_013135191.1 and WP_013135192.1 and WP_013135595.1

4. Cadmium transport out via ABC system, EC 3.6.3.46
   ATP [cytosol] + Cadmium [cytosol] + H2O [cytosol] → ADP [cytosol] + H+ [cytosol] + Phosphate [cytosol] + Cadmium [extracellular space]
   Genes: WP_041660568.1

5. Cadminum transport out via antiport
   Cadmium [cytosol] + H+ [extracellular space] + Potassium [extracellular space] → H+ [cytosol] + Potassium [cytosol] + Cadmium [extracellular space]
   Genes: WP_013134342.1

6. Citrate transport in via Ni complex
   Citrate [extracellular space] + H+ [extracellular space] + Nickel [extracellular space] → Citrate [cytosol] + H+ [cytosol] + Nickel [cytosol]

7. Cobalt (Co+2) transport via diffusion (extracellular to cytoplasm)
   Co2+ [cytosol] ⇌ Co2+ [extracellular space]

8. Cytosine transport in via proton symport
   Cytosine [extracellular space] + H+ [extracellular space] → Cytosine [cytosol] + H+ [cytosol]

9. Cys Gly transport in via symport
   Cys-Gly [extracellular space] + H+ [extracellular space] → Cys-Gly [cytosol] + H+ [cytosol]

10. D-alanine transport via proton symport
   D-Alanine [extracellular space] + H+ [extracellular space] ⇌ D-Alanine [cytosol] + H+ [cytosol]
   Genes: WP_013134961.1

11. Dodecanoate transport via proton symport
   Dodecanoate (n-C12:0) [periplasm] + H+ [periplasm] → Dodecanoate (n-C12:0) [cytosol] + H+ [cytosol]

12. Ethanolamine transport inout via proton symport
   Ethanolamine [extracellular space] + H+ [extracellular space] → Ethanolamine [cytosol] + H+ [cytosol]
   Genes: WP_013134527.1

13. Iron (II) transport via ABC system
   ATP [cytosol] + H2O [cytosol] + Fe2+ [extracellular space] → ADP [cytosol] + Fe2+ [cytosol] + H+ [cytosol] + Phosphate [cytosol]
   Genes: WP_013136212.1 or WP_013136244.1 or (WP_013134370.1 and WP_013134371.1) or (WP_013134371.1 and WP_013136151.1)

14. Iron  III  dicitrate transport via ABC system
   ATP [cytosol] + H2O [cytosol] + 2 Citrate [extracellular space] + Fe3+ [extracellular space] → ADP [cytosol] + 2 Citrate [cytosol] + Fe3+ [cytosol] + H+ [cytosol] + Phosphate [cytosol]
   Genes: WP_013135648.1

15. Formate transport in via proton symport
   Formate [extracellular space] + H+ [extracellular space] → Formate [cytosol] + H+ [cytosol]
   Genes: WP_013134210.1 or WP_013134550.1

16. Galactarate transport in via proton symport
   H+ [extracellular space] + D Galactarate [extracellular space] → H+ [cytosol] + D Galactarate [cytosol]

17. D-gluconate transport via proton symport, reversible
   D-Gluconate [extracellular space] + H+ [extracellular space] ⇌ D-Gluconate [cytosol] + H+ [cytosol]
   Genes: WP_013136193.1

18. L-glutamine transport via ABC system, EC 3.6.3.21
   ATP [cytosol] + H2O [cytosol] + L-Glutamine [extracellular space] → ADP [cytosol] + L-Glutamine [cytosol] + H+ [cytosol] + Phosphate [cytosol]
   Genes: WP_013134137.1 and WP_013135222.1 and WP_013135224.1

19. L-glutamate transport via ABC system, EC 3.6.3.21
   ATP [cytosol] + H2O [cytosol] + L-Glutamate [extracellular space] → ADP [cytosol] + L-Glutamate [cytosol] + H+ [cytosol] + Phosphate [cytosol]
   Genes: WP_013134870.1 and WP_013134872.1

20. Glycine transport via ABC system
   ATP [cytosol] + H2O [cytosol] + Glycine [periplasm] → ADP [cytosol] + Glycine [cytosol] + H+ [cytosol] + Phosphate [cytosol]
   Genes: WP_013134388.1 and WP_013134389.1 and WP_013134390.1 and WP_013134391.1

21. Sn-Glycerol 3-phosphate transport via ABC system, EC 3.6.3.20
   ATP [cytosol] + H2O [cytosol] + Glycerol 3-phosphate [extracellular space] → ADP [cytosol] + Glycerol 3-phosphate [cytosol] + H+ [cytosol] + Phosphate [cytosol]
   Genes: WP_013135155.1 and WP_013135157.1 and WP_041660146.1

22. Hexadecanoate transport via proton symport
   H+ [periplasm] + Hexadecanoate (n-C16:0) [periplasm] → H+ [cytosol] + Hexadecanoate (n-C16:0) [cytosol]
   Genes: WP_013133916.1

23. L-isoleucine transport via ABC system
   ATP [cytosol] + H2O [cytosol] + L-Isoleucine [extracellular space] → ADP [cytosol] + H+ [cytosol] + L-Isoleucine [cytosol] + Phosphate [cytosol]
   Genes: WP_013135189.1 and WP_013135190.1 and WP_013135191.1 and WP_013135192.1 and WP_013135595.1

24. L isoleucine reversible transport via proton symport
   H+ [extracellular space] + L-Isoleucine [extracellular space] ⇌ H+ [cytosol] + L-Isoleucine [cytosol]
   Genes: WP_013135439.1 and WP_013135440.1

25. Potassium transport via uniport (facilitated diffusion)
   Potassium [extracellular space] → Potassium [cytosol]
   Genes: WP_013135125.1

26. L-leucine transport via ABC system
   ATP [cytosol] + H2O [cytosol] + L-Leucine [extracellular space] → ADP [cytosol] + H+ [cytosol] + L-Leucine [cytosol] + Phosphate [cytosol]
   Genes: WP_013135189.1 and WP_013135190.1 and WP_013135191.1 and WP_013135192.1 and WP_013135595.1

27. L leucine reversible transport via proton symport
   H+ [extracellular space] + L-Leucine [extracellular space] ⇌ H+ [cytosol] + L-Leucine [cytosol]
   Genes: WP_013135439.1 and WP_013135440.1

28. L lysine transport out via proton antiport reversible
   L-Lysine [cytosol] + H+ [extracellular space] → H+ [cytosol] + L-Lysine [extracellular space]
   Genes: WP_013133919.1

29. Malate HNa lactate antiporter
   L-Lactate [cytosol] + Sodium [cytosol] + 2 H+ [extracellular space] + L-Malate [extracellular space] → 2 H+ [cytosol] + L-Malate [cytosol] + L-Lactate [extracellular space] + Sodium [extracellular space]
   Genes: WP_013135885.1

30. L-methionine transport via ABC system
   ATP [cytosol] + H2O [cytosol] + L-Methionine [extracellular space] → ADP [cytosol] + H+ [cytosol] + L-Methionine [cytosol] + Phosphate [cytosol]
   Genes: WP_013136531.1 and WP_013136532.1 and WP_013136533.1

31. Magnesium transport in/out via permease (no H+)
   Magnesium [extracellular space] → Magnesium [cytosol]
   Genes: WP_013134337.1 or WP_013134641.1 or WP_013136295.1 or WP_041660186.1

32. Manganese transport via ABC system, EC 3.6.3.35
   ATP [cytosol] + H2O [cytosol] + Mn2+ [extracellular space] → ADP [cytosol] + H+ [cytosol] + Mn2+ [cytosol] + Phosphate [cytosol]
   Genes: WP_013134936.1 or (WP_013134333.1 and WP_013134334.1 and WP_013134667.1)

33. Sodium proton antiporter (H:NA is 2)
   Sodium [cytosol] + 2 H+ [extracellular space] → 2 H+ [cytosol] + Sodium [extracellular space]
   Genes: WP_013136636.1

34. Ammonia ireversible transport (periplasm)
   H+ [periplasm] + Ammonium [periplasm] → H+ [cytosol] + Ammonium [cytosol]
   Genes: WP_013136199.1 or WP_013136680.1

35. Nitrate transport in via proton symport
   H+ [extracellular space] + Nitrate [extracellular space] → H+ [cytosol] + Nitrate [cytosol]

36. O-antigen unit (O5) translocase
   H+ [periplasm] + Undecaprenyl diphosphate galactose-rhamnose-mannose-abequose-acetyl [cytosol] → H+ [cytosol] + Undecaprenyl diphosphate galactose-rhamnose-mannose-abequose-acetyl [periplasm]

37. O-antigen unit (O5) translocase
   Undecaprenyl diphosphate galactose-rhamnose-mannose-abequose-acetyl [periplasm] → Undecaprenyl diphosphate galactose-rhamnose-mannose-abequose-acetyl [extracellular space]

38. Octadecanoate transport via proton symport
   H+ [periplasm] + Octadecanoate (n-C18:0) [periplasm] → H+ [cytosol] + Octadecanoate (n-C18:0) [cytosol]
   Genes: WP_013136332.1

39. Octadecenoate transport via proton symport
   H+ [periplasm] + Octadecenoate (n-C18:1) [periplasm] → H+ [cytosol] + Octadecenoate (n-C18:1) [cytosol]
   Genes: WP_013136332.1

40. Pdima translocase
   Phthiocerol dimycocerosate A (Mtb) [cytosol] → Phthiocerol dimycocerosate A (Mtb) [extracellular space]

41. Phosphate transport via ABC system, EC 3.6.3.27
   ATP [cytosol] + H2O [cytosol] + Phosphate [extracellular space] → ADP [cytosol] + H+ [cytosol] + 2 Phosphate [cytosol]
   Genes: WP_013134826.1 or (WP_013134823.1 and WP_013134824.1 and WP_013134825.1 and WP_013134826.1)

42. Phosphate transport in/out via three Na+ symporter
   3 Sodium [extracellular space] + Phosphate [extracellular space] → 3 Sodium [cytosol] + Phosphate [cytosol]
   Genes: WP_013135658.1

43. L-proline transport via ABC system
   ATP [cytosol] + H2O [cytosol] + L-Proline [extracellular space] → ADP [cytosol] + H+ [cytosol] + Phosphate [cytosol] + L-Proline [cytosol]
   Genes: WP_013134145.1 and WP_013134146.1 and WP_013134147.1

44. D O Phosphoserine transport inout via proton symport
   H+ [extracellular space] + D-O-Phosphoserine [extracellular space] ⇌ H+ [cytosol] + D-O-Phosphoserine [cytosol]

45. Sulfate transport in via proton symport
   H+ [extracellular space] + Sulfate [extracellular space] → H+ [cytosol] + Sulfate [cytosol]
   Genes: WP_013136921.1

46. Sulfur diffusion
   Sulfur [extracellular space] ⇌ Sulfur [cytosol]
   Genes: none (spontaneous)

47. Tetradecanoate transport via proton symport
   H+ [periplasm] + Tetradecanoate (n-C14:0) [periplasm] → H+ [cytosol] + Tetradecanoate (n-C14:0) [cytosol]

48. Uracil transport in via proton symport
   H+ [extracellular space] + Uracil [extracellular space] → H+ [cytosol] + Uracil [cytosol]
   Genes: WP_013136074.1

49. L-valine transport via ABC system
   ATP [cytosol] + H2O [cytosol] + L-Valine [extracellular space] → ADP [cytosol] + H+ [cytosol] + Phosphate [cytosol] + L-Valine [cytosol]
   Genes: WP_013135189.1 and WP_013135190.1 and WP_013135191.1 and WP_013135192.1 and WP_013135595.1

50. L valine reversible transport via proton symport
   H+ [extracellular space] + L-Valine [extracellular space] ⇌ H+ [cytosol] + L-Valine [cytosol]
   Genes: WP_013135439.1 and WP_013135440.1

51. D-xylose transport in via proton symport
   H+ [extracellular space] + D-Xylose [extracellular space] → H+ [cytosol] + D-Xylose [cytosol]

52. Copper transport via ABC system, EC 3.6.3.4
   ATP [cytosol] + H2O [cytosol] + Cu2+ [extracellular space] → ADP [cytosol] + Cu2+ [cytosol] + H+ [cytosol] + Phosphate [cytosol]

53. Copper export via ATPase, EC 3.6.3.4
   ATP [cytosol] + Cu2+ [cytosol] + H2O [cytosol] → ADP [cytosol] + H+ [cytosol] + Phosphate [cytosol] + Cu2+ [extracellular space]
   Genes: WP_013133970.1

54. Zinc transport out via antiport
   Zinc [cytosol] + H+ [extracellular space] + Potassium [extracellular space] → H+ [cytosol] + Potassium [cytosol] + Zinc [extracellular space]
   Genes: WP_013134342.1

55. Zinc transport via ABC system, EC 3.6.3.5
   ATP [cytosol] + H2O [cytosol] + Zinc [extracellular space] → ADP [cytosol] + H+ [cytosol] + Phosphate [cytosol] + Zinc [cytosol]
   Genes: WP_013134936.1 or (WP_013134333.1 and WP_013134334.1 and WP_013134667.1)

Genes: WP_013135189.1, WP_013135190.1, WP_013135191.1, WP_013135192.1, WP_013135595.1, WP_041660568.1, WP_013134342.1, WP_013133970.1, WP_013134961.1, WP_013134527.1, WP_013136212.1, WP_013136244.1, WP_013134370.1, WP_013134371.1, WP_013136151.1, WP_013135648.1, WP_013134210.1, WP_013134550.1, WP_013136193.1, WP_013134137.1, WP_013135222.1, WP_013135224.1, WP_013134870.1, WP_013134872.1, WP_013134388.1, WP_013134389.1, WP_013134390.1, WP_013134391.1, WP_013135155.1, WP_013135157.1, WP_041660146.1, WP_013133916.1, WP_013135439.1, WP_013135440.1, WP_013135125.1, WP_013133919.1, WP_013135885.1, WP_013136531.1, WP_013136532.1, WP_013136533.1, WP_013134337.1, WP_013134641.1, WP_013136295.1, WP_041660186.1, WP_013134936.1, WP_013134333.1, WP_013134334.1, WP_013134667.1, WP_013136636.1, WP_013136199.1, WP_013136680.1, WP_013136332.1, WP_013134826.1, WP_013134823.1, WP_013134824.1, WP_013134825.1, WP_013135658.1, WP_013134145.1, WP_013134146.1, WP_013134147.1, WP_013136921.1, WP_013136074.1